MapMan bin: Photosynthesis > photophosphorylation > photosystem II > photosynthetic acclimation > non-photochemical quenching (NPQ) > qE/qZ-type quenching > regulatory protein (YCF10)
Species: Lupinus albus
Database: MapMan bin assignment (PLAZA 5.0)
Identifier: 1.1.1.5.3.1.6
Parent bin: Photosynthesis > photophosphorylation > photosystem II > photosynthetic acclimation > non-photochemical quenching (NPQ) > qE/qZ-type quenching

Genes assigned to this bin (2):
- Lalb_Chr18g0049641
- Lalb_Chr23g0274511
